A KEGG organism pathway
Organism: Stenotrophomonas indicatrix (Prokaryotes > Bacteria > other Gammaproteobacteria > Stenotrophomonas)
Projected from a reference pathway through KEGG orthologs, so not all of it need apply to this organism.

Reaction sequence 1
1) L-Glutamate => L-Glutamyl-tRNA(Glu). tRNA(Glu) + L-Glutamate + ATP <=> L-Glutamyl-tRNA(Glu) + Diphosphate + AMP (R05578, EC 6.1.1.17). Catalysed by glutamyl-tRNA synthetase: gltX (DAIF1_12900).
2) L-Glutamyl-tRNA(Glu) => (S)-4-Amino-5-oxopentanoate. L-Glutamyl-tRNA(Glu) + NADPH + H+ <=> (S)-4-Amino-5-oxopentanoate + tRNA(Glu) + NADP+ (R04109, EC 1.2.1.70). Catalysed by glutamyl-tRNA reductase: hemA (DAIF1_07780).
3) (S)-4-Amino-5-oxopentanoate => 5-Aminolevulinate. 5-Aminolevulinate <=> (S)-4-Amino-5-oxopentanoate (R02272, EC 5.4.3.8). Catalysed by glutamate-1-semialdehyde 2,1-aminomutase: hemL (DAIF1_34090).
4) 5-Aminolevulinate => Porphobilinogen. 2 5-Aminolevulinate <=> Porphobilinogen + 2 H2O (R00036, EC 4.2.1.24). Catalysed by porphobilinogen synthase: hemB (DAIF1_40010).
5) Porphobilinogen => Hydroxymethylbilane. 4 Porphobilinogen + H2O <=> Hydroxymethylbilane + 4 Ammonia (R00084, EC 2.5.1.61). Catalysed by hydroxymethylbilane synthase: hemC (DAIF1_36540).
6) Hydroxymethylbilane => Uroporphyrinogen III. Hydroxymethylbilane <=> Uroporphyrinogen III + H2O (R03165, EC 4.2.1.75). Catalysed by uroporphyrinogen-III synthase: hemD (DAIF1_01360).
7) Uroporphyrinogen III => Coproporphyrinogen III. Uroporphyrinogen III <=> Coproporphyrinogen III + 4 CO2 (R03197, EC 4.1.1.37). Catalysed by uroporphyrinogen decarboxylase: hemE (DAIF1_31630).
8) Coproporphyrinogen III => Protoporphyrinogen IX. Coproporphyrinogen III + Oxygen <=> Protoporphyrinogen IX + 2 CO2 + 2 H2O (R03220, EC 1.3.3.3). Catalysed by coproporphyrinogen III oxidase: hemF (DAIF1_40760). Alternatively: Coproporphyrinogen III + 2 S-Adenosyl-L-methionine <=> Protoporphyrinogen IX + 2 CO2 + 2 L-Methionine + 2 5'-Deoxyadenosine (R06895, EC 1.3.98.3). Catalysed by oxygen-independent coproporphyrinogen III oxidase: hemN_1 (DAIF1_15190), hemN_2 (DAIF1_23740).
9) Protoporphyrinogen IX => Protoporphyrin. Protoporphyrinogen IX + 3 Acceptor <=> Protoporphyrin + 3 Reduced acceptor (R12605, EC 1.3.99.-). Catalysed by protoporphyrinogen IX oxidase: DAIF1_13310.
10) Protoporphyrin => Heme. Protoporphyrin + Fe2+ <=> Heme + 2 H+ (R00310, EC 4.98.1.1). Catalysed by protoporphyrin/coproporphyrin ferrochelatase: hemH (DAIF1_41340).

Further reactions
  Uroporphyrinogen III => Precorrin 2. 2 S-Adenosyl-L-methionine + Uroporphyrinogen III <=> 2 S-Adenosyl-L-homocysteine + Precorrin 2 (R03194, EC 2.1.1.107). Catalysed by uroporphyrin-III C-methyltransferase: DAIF1_01350.
  Cob(II)yrinate a,c diamide => Adenosyl cobyrinate a,c diamide. 2 ATP + 2 Cob(II)yrinate a,c diamide + [Reduced NADPH---hemoprotein reductase] <=> 2 Triphosphate + 2 Adenosyl cobyrinate a,c diamide + [Oxidized NADPH---hemoprotein reductase] (R12184, EC 2.5.1.17). Catalysed by cob(I)alamin adenosyltransferase: cobO (DAIF1_07330).
  N1-(5-Phospho-alpha-D-ribosyl)-5,6-dimethylbenzimidazole => alpha-Ribazole. N1-(5-Phospho-alpha-D-ribosyl)-5,6-dimethylbenzimidazole + H2O <=> alpha-Ribazole + Orthophosphate (R04594, EC 3.1.3.73). Catalysed by alpha-ribazole phosphatase: pspB (DAIF1_05220).
  Coproporphyrin III => Fe-coproporphyrin III. Fe-coproporphyrin III + 2 H+ <=> Coproporphyrin III + Fe2+ (R11329, EC 4.99.1.9). Catalysed by protoporphyrin/coproporphyrin ferrochelatase: hemH.
  Cob(I)yrinate a,c diamide => Adenosyl cobyrinate a,c diamide. Cob(I)yrinate a,c diamide + ATP <=> Adenosyl cobyrinate a,c diamide + Triphosphate (R05220, EC 2.5.1.17). Catalysed by cob(I)alamin adenosyltransferase: cobO.
  Uroporphyrinogen I => Coproporphyrinogen I. Uroporphyrinogen I <=> Coproporphyrinogen I + 4 CO2 (R04972, EC 4.1.1.37). Catalysed by uroporphyrinogen decarboxylase: hemE.
  Fe2+ => Fe3+. Oxygen + 4 Fe2+ + 4 H+ <=> 4 Fe3+ + 2 H2O (R00078, EC 1.16.3.1). Catalysed by bacterioferritin: bfr_1 (DAIF1_13650), DAIF1_31450, bfr_2 (DAIF1_38320).
  Heme => Heme O. Heme + H2O + trans,trans-Farnesyl diphosphate <=> Heme O + Diphosphate (R07411, EC 2.5.1.141). Catalysed by heme o synthase: ctaB (DAIF1_03760).
  Heme O => Heme A. Heme O + H2O + 2 Acceptor <=> Heme A + 2 Reduced acceptor (R07412, EC 1.17.99.9). Catalysed by heme a synthase: ctaA (DAIF1_03750).
  Heme => Biliverdin-IX-delta + Fe2+. Heme + 3 Reduced acceptor + 3 Oxygen <=> Biliverdin-IX-delta + CO + Fe2+ + 3 Acceptor + 3 H2O (R11816, EC 1.14.99.58). Catalysed by heme oxygenase (biliverdin-IX-beta and delta-forming): DAIF1_34300.
  Heme => Biliverdin-IX-beta + Fe2+. Heme + 3 Reduced acceptor + 3 Oxygen <=> Biliverdin-IX-beta + CO + Fe2+ + 3 Acceptor + 3 H2O (R11817, EC 1.14.99.58). Catalysed by heme oxygenase (biliverdin-IX-beta and delta-forming): DAIF1_34300.
  Cob(I)alamin => Cobamide coenzyme. ATP + Cob(I)alamin <=> Triphosphate + Cobamide coenzyme (R01492, EC 2.5.1.17). Catalysed by cob(I)alamin adenosyltransferase: cobO.
  Cobinamide => Adenosyl cobinamide. ATP + Cobinamide <=> Triphosphate + Adenosyl cobinamide (R07268, EC 2.5.1.17). Catalysed by cob(I)alamin adenosyltransferase: cobO.

Name of this pathway: Porphyrin metabolism - Stenotrophomonas indicatrix
KEGG pathway sinc00860
Class: Metabolism > Metabolism of cofactors and vitamins

Porphyrins are a group of chemical compounds with the backbone ring structure consisting of four linked pyrrole units. Metal complexes of porphyrins, as well as those of corrinoids with the one-carbon shorter ring structure, play important biological roles. They include iron-containing heme, magnesium-containing chlorophyll, nickel-containing coenzyme F430 and cobalt-containing cobamide (such as vitamin B12 coenzyme) as shown in this map.

Modules complete in this genome
  Heme biosynthesis, plants and bacteria, glutamate => heme (M00121)
